Polypeptide chain elongation in Thalassovita gelatinovora

Class: Protein biosynthesis. Proteins placed by automatic annotation (unreviewed entries).

Other members. Genes: efp (TG4357_00861, A0A0P1F6X4)
